Organism: Mus musculus (translated from human by orthology)
Modification: cleavage

Substrates and sites (the sources may list a subunit or partner of the modifying enzyme):
- Cxcl5: Ala41 [HPRD; PMID 10095777, 12950257]; Val45 [HPRD; PMID 10095777, 12950257]
- Hapln1: His33 [SIGNOR; PMID 7694569]
- Kiss1: Gly120 [HPRD; PMID 12879005]

Enzyme: Mmp9
Protein name: Matrix metalloproteinase-9